Organism: Sorghum bicolor
Source: MapMan bin assignment (PLAZA 5.0)

Genes assigned to this bin (7):
LOC8073072 LOC8080598 Sobic.003G046600 LOC8080505 Sobic.004G102700 LOC8073815 LOC8058354

MapMan bin: Phytohormone action > brassinosteroid > perception and signal transduction > transcription factor (BES/BZR)
Identifier: 11.3.2.4
Parent bin: Phytohormone action > brassinosteroid > perception and signal transduction
